A KEGG organism pathway
Organism: Mycoplasmopsis maculosa (Prokaryotes > Bacteria > Mycoplasmatota > Mycoplasmopsis)
Derived from the reference map by orthology, which does not show that the pathway is active here.

[Genes]
  ssb_1 (NCTC10168_00204): single strand binding protein [K03111]
  ssb_2 (NCTC10168_00712): single strand binding protein [K03111]
  recO (NCTC10168_00773): recombinational DNA repair protein O [K03584]
  recR (NCTC10168_00506): recombinational DNA repair protein [K06187]
  recA (NCTC10168_00012): recombinase protein, RecA [K03553]
  NCTC10168_00139: Holliday junction DNA helicase RuvA [K03550]
  NCTC10168_00216: Holliday junction DNA helicase RuvA [K03550]
  NCTC10168_00698: Holliday junction DNA helicase RuvA [K03550]
  ruvA (NCTC10168_00726): Holliday junction DNA helicase [K03550]
  ruvB (NCTC10168_00727): Holliday junction DNA helicase RuvB [K03551; EC 5.6.2.4]
  recD (NCTC10168_00546): exodeoxyribonuclease V C-terminal fragment [K03581; EC 3.1.11.5]
  dnaE (NCTC10168_00663): DNA polymerase III alpha subunit [K02337; EC 2.7.7.7]
  polC (NCTC10168_00621): DNA polymerase III polC-type [K03763; EC 2.7.7.7]
  dnaN (NCTC10168_00548): DNA polymerase III, beta subunit [K02338; EC 2.7.7.7]
  dnaX (NCTC10168_00508): DNA-directed DNA polymerase [K02343; EC 2.7.7.7]
  holA (NCTC10168_00077): DNA polymerase III subunit delta [K02340; EC 2.7.7.7]
  holB (NCTC10168_00504): DNA polymerase III subunit delta [K02341; EC 2.7.7.7]

The pathway described above: Homologous recombination - Mycoplasmopsis maculosa
KEGG pathway mmau03440
Class: Genetic Information Processing > Replication and repair
